A KEGG organism pathway
Organism: Corynebacterium sp. SCR221107 (Prokaryotes > Bacteria > Actinomycetota > Corynebacterium)
Derived from the reference map by orthology, which does not show that the pathway is active here.

## Reactions
* 2-Carboxy-2,5-dihydro-5-oxofuran-2-acetate <=> 2-Oxo-2,3-dihydrofuran-5-acetate. 2-Carboxy-2,5-dihydro-5-oxofuran-2-acetate <=> 2-Oxo-2,3-dihydrofuran-5-acetate + CO2 (R03470, EC 4.1.1.44). Catalysed by 4-carboxymuconolactone decarboxylase: PAB09_02735.
* 3-Hydroxypimeloyl-CoA => 3-Oxopimeloyl-CoA. 3-Hydroxypimeloyl-CoA + NAD+ <=> 3-Oxopimeloyl-CoA + NADH + H+ (R05305, EC 1.1.1.35). Catalysed by 3-hydroxyacyl-CoA dehydrogenase: PAB09_00960, PAB09_07240.
* Glutaryl-CoA => Crotonoyl-CoA. Glutaryl-CoA + Electron-transferring flavoprotein <=> Crotonoyl-CoA + Reduced electron-transferring flavoprotein + CO2 (R02488, EC 1.3.8.6). Catalysed by glutaryl-CoA dehydrogenase: PAB09_01000, PAB09_04715.
* Crotonoyl-CoA => (S)-3-Hydroxybutanoyl-CoA. (S)-3-Hydroxybutanoyl-CoA <=> Crotonoyl-CoA + H2O (R03026, EC 4.2.1.17). Catalysed by enoyl-CoA hydratase: PAB09_04670.
* (S)-3-Hydroxybutanoyl-CoA => Acetoacetyl-CoA. (S)-3-Hydroxybutanoyl-CoA + NADP+ <=> Acetoacetyl-CoA + NADPH + H+ (R01976, EC 1.1.1.157). Catalysed by 3-hydroxybutyryl-CoA dehydrogenase: PAB09_06425.
* Acetoacetyl-CoA => Acetyl-CoA. 2 Acetyl-CoA <=> CoA + Acetoacetyl-CoA (R00238, EC 2.3.1.9). Catalysed by acetyl-CoA C-acetyltransferase: PAB09_00955, PAB09_03855, PAB09_04660, PAB09_07250.

This pathway is Benzoate degradation - Corynebacterium sp. SCR221107.
KEGG pathway cors00362
Class: Metabolism > Xenobiotics biodegradation and metabolism
